Pathway: Arginine and proline metabolism - Staphylococcus debuckii
KEGG pathway sdb00330
Organism: Staphylococcus debuckii (Prokaryotes > Bacteria > Bacilli > Staphylococcus)
Projected from a reference pathway through KEGG orthologs, so not all of it need apply to this organism.
Class: Metabolism > Amino acid metabolism

## Proline metabolism (module M00972, complete in this genome)
(1) L-Ornithine <=> L-Glutamate 5-semialdehyde. L-Ornithine + 2-Oxoglutarate <=> L-Glutamate 5-semialdehyde + L-Glutamate (R00667, EC 2.6.1.13). Catalysed by ornithine--oxo-acid transaminase: CNQ82_04575.
(2) L-Glutamate 5-semialdehyde <=> (S)-1-Pyrroline-5-carboxylate. L-Glutamate 5-semialdehyde <=> (S)-1-Pyrroline-5-carboxylate + H2O (R03314). Non-enzymatic.
(3) (S)-1-Pyrroline-5-carboxylate <=> L-Proline. L-Proline + NAD+ <=> (S)-1-Pyrroline-5-carboxylate + NADH + H+ (R01248, EC 1.5.1.2). Catalysed by pyrroline-5-carboxylate reductase: proC (CNQ82_07480). Alternatively: L-Proline + NADP+ <=> (S)-1-Pyrroline-5-carboxylate + NADPH + H+ (R01251, EC 1.5.1.2). Catalysed by pyrroline-5-carboxylate reductase: proC.
(4) L-Proline => (S)-1-Pyrroline-5-carboxylate. L-Proline + Quinone <=> (S)-1-Pyrroline-5-carboxylate + Hydroquinone (R01253, EC 1.5.5.2). Catalysed by proline dehydrogenase: CNQ82_08640.

## Further reactions
- N4-Acetylaminobutanal => 4-Acetamidobutanoate. N4-Acetylaminobutanal + NAD+ + H2O <=> 4-Acetamidobutanoate + NADH + H+ (R05050, EC 1.2.1.3). Catalysed by aldehyde dehydrogenase (NAD+): CNQ82_03035, CNQ82_10045.
- L-Glutamate 5-semialdehyde => L-Glutamate. L-Glutamate 5-semialdehyde + NADP+ + H2O <=> L-Glutamate + NADPH + H+ (R13148, EC 1.2.1.88). Catalysed by 1-pyrroline-5-carboxylate dehydrogenase: pruA (CNQ82_04570).
- N(omega)-Hydroxyarginine => Nitric oxide. 2 N(omega)-Hydroxyarginine + Reduced flavodoxin + 2 Oxygen <=> 2 L-Citrulline + 2 Nitric oxide + Oxidized flavodoxin + 2 H2O (R11713, EC 1.14.14.47). Catalysed by nitric-oxide synthase, bacterial: CNQ82_09405.
- L-Arginine => N(omega)-Hydroxyarginine. 2 L-Arginine + 2 Reduced flavodoxin + 2 Oxygen <=> 2 N(omega)-Hydroxyarginine + 2 Oxidized flavodoxin + 2 H2O (R11712, EC 1.14.14.47). Catalysed by nitric-oxide synthase, bacterial: CNQ82_09405.
- 4-Aminobutyraldehyde => 4-Aminobutanoate. 4-Aminobutyraldehyde + NADP+ + H2O <=> 4-Aminobutanoate + NADPH + H+ (R01986, EC 1.2.1.3). Catalysed by aldehyde dehydrogenase (NAD+): CNQ82_03035, CNQ82_10045.
- 4-Aminobutyraldehyde => 4-Aminobutanoate. 4-Aminobutyraldehyde + NAD+ + H2O <=> 4-Aminobutanoate + NADH + H+ (R02549, EC 1.2.1.3). Catalysed by aldehyde dehydrogenase (NAD+): CNQ82_03035, CNQ82_10045.
- L-Glutamate 5-semialdehyde => L-Glutamate. L-Glutamate 5-semialdehyde + NAD+ + H2O <=> L-Glutamate + NADH + H+ (R00245, EC 1.2.1.88). Catalysed by 1-pyrroline-5-carboxylate dehydrogenase: pruA.
- (S)-1-Pyrroline-5-carboxylate => L-Glutamate. (S)-1-Pyrroline-5-carboxylate + NAD+ + 2 H2O <=> L-Glutamate + NADH + H+ (R00707, EC 1.2.1.88). Catalysed by 1-pyrroline-5-carboxylate dehydrogenase: pruA.
- L-1-Pyrroline-3-hydroxy-5-carboxylate => Hydroxyproline. Hydroxyproline + NAD+ <=> L-1-Pyrroline-3-hydroxy-5-carboxylate + NADH + H+ (R03291, EC 1.5.1.2). Catalysed by pyrroline-5-carboxylate reductase: proC.
- L-1-Pyrroline-3-hydroxy-5-carboxylate => Hydroxyproline. Hydroxyproline + NADP+ <=> L-1-Pyrroline-3-hydroxy-5-carboxylate + NADPH + H+ (R03293, EC 1.5.1.2). Catalysed by pyrroline-5-carboxylate reductase: proC.
- L-4-Hydroxyglutamate semialdehyde => L-erythro-4-Hydroxyglutamate. L-erythro-4-Hydroxyglutamate + NADH + H+ <=> L-4-Hydroxyglutamate semialdehyde + NAD+ + H2O (R05051, EC 1.2.1.88). Catalysed by 1-pyrroline-5-carboxylate dehydrogenase: pruA.
- L-erythro-4-Hydroxyglutamate => (4R)-4-Hydroxy-2-oxoglutarate. D-Aspartate + (4R)-4-Hydroxy-2-oxoglutarate <=> Oxaloacetate + L-erythro-4-Hydroxyglutamate (R05053, EC 2.6.1.21). Catalysed by D-alanine transaminase: dat (CNQ82_08575).
- L-1-Pyrroline-3-hydroxy-5-carboxylate => L-erythro-4-Hydroxyglutamate. L-1-Pyrroline-3-hydroxy-5-carboxylate + NAD+ + 2 H2O <=> L-erythro-4-Hydroxyglutamate + NADH + H+ (R04444, EC 1.2.1.88). Catalysed by 1-pyrroline-5-carboxylate dehydrogenase: pruA.
- L-1-Pyrroline-3-hydroxy-5-carboxylate => L-erythro-4-Hydroxyglutamate. L-1-Pyrroline-3-hydroxy-5-carboxylate + NADP+ + 2 H2O <=> L-erythro-4-Hydroxyglutamate + NADPH + H+ (R04445, EC 1.2.1.88). Catalysed by 1-pyrroline-5-carboxylate dehydrogenase: pruA.

## Modules complete in this genome
- Proline degradation, proline => glutamate (M00970)
- Proline metabolism (M00972)
